Organism: Hymenobacter arizonensis. Proteins placed by automatic annotation (unreviewed entries).

Sub-pathway: FAD from FMN
Step 1 of 1: FAD synthase (EC 2.7.7.2); riboflavin kinase (EC 2.7.1.26). Genes: SAMN04515668_3949 (A0A1I6AVN2)
  FMN + ATP + H(+) = FAD + diphosphate [RHEA:17237]
  riboflavin + ATP = FMN + ADP + H(+) [RHEA:14357]

Pathway: FAD biosynthesis (cofactor biosynthesis) in Hymenobacter arizonensis.
